Organism: Davidia involucrata
Source: MapMan bin assignment (PLAZA 5.0)

Genes assigned to this bin (2):
- Dinv05292
- Dinv33222

MapMan bin: Vesicle trafficking > post-Golgi trafficking > target membrane fusion > membrane fusion complexes > Qc-type SNARE components > SYP6-group component
Identifier: 22.3.5.1.4.2
Parent bin: Vesicle trafficking > post-Golgi trafficking > target membrane fusion > membrane fusion complexes > Qc-type SNARE components
